MapMan bin: Lipid metabolism > fatty acid biosynthesis > mitochondrial fatty acid synthase (mtFAS) system > acyl carrier protein (mtACP)
Species: Chenopodium quinoa
Database: MapMan bin assignment (PLAZA 5.0)
Identifier: 5.1.5.1
Parent bin: Lipid metabolism > fatty acid biosynthesis > mitochondrial fatty acid synthase (mtFAS) system

Genes assigned to this bin (6):
- AUR62012842
- LOC110701073 (acyl carrier protein 2, mitochondrial-like)
- LOC110720461 (acyl carrier protein 1, mitochondrial-like)
- LOC110721579 (acyl carrier protein 1, mitochondrial-like)
- LOC110731210 (acyl carrier protein 3, mitochondrial-like)
- LOC110736401 (acyl carrier protein 2, mitochondrial-like)
